# beta-Alanine metabolism - Thermococcus aciditolerans
KEGG pathway them00410
Organism: Thermococcus aciditolerans (Prokaryotes > Archaea > Methanobacteriota > Thermococcus)
Derived from the reference map by orthology, which does not show that the pathway is active here.
Class: Metabolism > Metabolism of other amino acids

## Reactions
beta-Alanine <=> 3-Oxopropanoate. beta-Alanine + 2-Oxoglutarate <=> 3-Oxopropanoate + L-Glutamate (R00908, EC 2.6.1.19). Catalysed by 4-aminobutyrate aminotransferase: FPV09_03690, FPV09_08705.
beta-Alanine => D-4'-Phosphopantothenate. ATP + (R)-4-Phosphopantoate + beta-Alanine <=> AMP + Diphosphate + D-4'-Phosphopantothenate (R09379, EC 6.3.2.36). Catalysed by 4-phosphopantoate---beta-alanine ligase: FPV09_10625.
L-Aspartate => beta-Alanine. L-Aspartate <=> beta-Alanine + CO2 (R00489, EC 4.1.1.11). Catalysed by tyrosine decarboxylase / aspartate 1-decarboxylase: mfnA (FPV09_09285).
